A KEGG organism pathway
Organism: Dermochelys coriacea (leatherback sea turtle) (Eukaryotes > Animals > Reptiles > Testudines)
Projected from a reference pathway through KEGG orthologs, so not all of it need apply to this organism.

## Reaction sequence 1
Step 1: sn-Glycerol 3-phosphate => 1-Acyl-sn-glycerol 3-phosphate. sn-Glycerol 3-phosphate + Acyl-CoA <=> 1-Acyl-sn-glycerol 3-phosphate + CoA (R00851, EC 2.3.1.15). Catalysed by glycerol-3-phosphate O-acyltransferase 1/2: GPAT2 (119848791), GPAM (119858932); glycerol-3-phosphate O-acyltransferase 3/4: GPAT4 (119848681), GPAT3 (119855002).
Step 2: 1-Acyl-sn-glycerol 3-phosphate => Phosphatidate. Phosphatidate + CoA <=> 1-Acyl-sn-glycerol 3-phosphate + Acyl-CoA (R02241, EC 2.3.1.51). Catalysed by lysophosphatidate acyltransferase: AGPAT1 (119842593), AGPAT2 (119844131); lysocardiolipin and lysophospholipid acyltransferase: LCLAT1 (119853635); lysophospholipid acyltransferase 1/2: MBOAT1 (119851101), MBOAT2 (119853416); lysophosphatidic acid acyltransferase / lysophosphatidylinositol acyltransferase: AGPAT3 (119849964), AGPAT4 (119853103); lysophosphatidiate acyltransferase: AGPAT5 (119853718).
Step 3: Phosphatidate => 1,2-Diacyl-sn-glycerol. Phosphatidate + H2O <=> 1,2-Diacyl-sn-glycerol + Orthophosphate (R02239, EC 3.1.3.4). Catalysed by phospholipid phosphatase: 119845865, PLPP2 (119848334), PLPP1 (119855415), PLPP3 (119860074); phosphatidate phosphatase LPIN: LPIN3 (119842017), LPIN2 (119852213), LPIN1 (119853342); diacylglycerol diphosphate phosphatase / phosphatidate phosphatase: PLPP5 (119848712), PLPP4 (119858190).
Step 4: 1,2-Diacyl-sn-glycerol => Triacylglycerol. Triacylglycerol + CoA <=> 1,2-Diacyl-sn-glycerol + Acyl-CoA (R02251, EC 2.3.1.20). Catalysed by diacylglycerol O-acyltransferase 1: 119841075, DGAT1 (119851393); diacylglycerol O-acyltransferase 2: DGAT2 (119859717), 119861450; 2-acylglycerol O-acyltransferase 3: MOGAT3 (119849335).

## Reaction sequence 2
Step 1: Triacylglycerol => 1,2-Diacyl-sn-glycerol. Triacylglycerol + H2O <=> 1,2-Diacyl-sn-glycerol + Fatty acid (R02250, EC 3.1.1.3). Catalysed by bile salt-stimulated lipase: CEL (119844373); pancreatic triacylglycerol lipase: 119858921; pancreatic lipase-related protein 3: 119859031; patatin-like phospholipase domain-containing protein 2: 119847316, PNPLA2 (119856670); hepatic triacylglycerol lipase: LIPC (119863019); endothelial lipase: LIPG (119856276).
Step 2: 1,2-Diacyl-sn-glycerol => 1-Acylglycerol. 1,2-Diacyl-sn-glycerol + H2O <=> 1-Acylglycerol + Fatty acid (R02687, EC 3.1.1.3). Catalysed by bile salt-stimulated lipase: CEL; pancreatic triacylglycerol lipase: 119858921; pancreatic lipase-related protein 3: 119859031; patatin-like phospholipase domain-containing protein 2: 119847316, PNPLA2; hepatic triacylglycerol lipase: LIPC; endothelial lipase: LIPG.
Step 3: 1-Acylglycerol => Glycerol. 1-Acylglycerol + H2O <=> Glycerol + Fatty acid (R01351, EC 3.1.1.23). Catalysed by acylglycerol lipase: MGLL (119858439); abhydrolase domain-containing protein 16A: ABHD16A (119843095).

## Further reactions
Glycerol => sn-Glycerol 3-phosphate. ATP + Glycerol <=> ADP + sn-Glycerol 3-phosphate (R00847, EC 2.7.1.30). Catalysed by glycerol kinase: GK (119846548).
1-Acylglycerol => 1-Acyl-sn-glycerol 3-phosphate. ATP + 1-Acylglycerol <=> ADP + 1-Acyl-sn-glycerol 3-phosphate (R02757, EC 2.7.1.94). Catalysed by acylglycerol kinase: AGK (119850621).
1-Acylglycerol => 1,2-Diacyl-sn-glycerol. Acyl-CoA + 1-Acylglycerol <=> CoA + 1,2-Diacyl-sn-glycerol (R03755, EC 2.3.1.22). Catalysed by 2-acylglycerol O-acyltransferase 3: MOGAT3; 2-acylglycerol O-acyltransferase 2: MOGAT2 (119841166), 119849334; 2-acylglycerol O-acyltransferase 1: MOGAT1 (119861055); DGAT1/2-independent enzyme synthesizing storage lipids: 119851054, 119851108, 119851279.
1,2-Diacyl-sn-glycerol => Phosphatidate. ATP + 1,2-Diacyl-sn-glycerol <=> ADP + Phosphatidate (R02240, EC 2.7.1.107). Catalysed by diacylglycerol kinase (ATP): DGKE (119843104), DGKA (119845672), DGKH (119848838), DGKB (119851926), DGKI (119854986), DGKQ (119856012), DGKZ (119856999), 119861064, DGKD (119861182), DGKG (119861503).
Digalactosyl-diacylglycerol => 1,2-Diacyl-3-beta-D-galactosyl-sn-glycerol. Digalactosyl-diacylglycerol + H2O <=> 1,2-Diacyl-3-beta-D-galactosyl-sn-glycerol + D-Galactose (R04470, EC 3.2.1.22). Catalysed by alpha-galactosidase: GLA (119861172).
Triacylglycerol => Fatty acid + 1,2-Diacyl-sn-glycerol. Glycerol + Fatty acid <=> Triacylglycerol (R01350, EC 3.1.1.34). Catalysed by lipoprotein lipase: LPL (119856130).
1-Acylglycerol => 1,2-Diacyl-sn-glycerol. 2,3-Dehydroacyl-CoA + 1-Acylglycerol <=> CoA + 1,2-Diacyl-sn-glycerol (R03756, EC 2.3.1.22). Catalysed by 2-acylglycerol O-acyltransferase 3: MOGAT3; 2-acylglycerol O-acyltransferase 2: MOGAT2, 119849334; 2-acylglycerol O-acyltransferase 1: MOGAT1; DGAT1/2-independent enzyme synthesizing storage lipids: 119851054, 119851108, 119851279.
Glycerone => Glycerone phosphate. ATP + Glycerone <=> ADP + Glycerone phosphate (R01011, EC 2.7.1.29). Catalysed by triose/dihydroxyacetone kinase / FAD-AMP lyase (cyclizing): TKFC (119856707).
Glycerol <=> D-Glyceraldehyde. Glycerol + NAD+ <=> D-Glyceraldehyde + NADH + H+ (R01036, EC 1.1.1.21). Catalysed by aldehyde reductase: 119843797, 119847937, 119855187.
D-Glyceraldehyde <=> D-Glycerate. D-Glyceraldehyde + NAD+ + H2O <=> D-Glycerate + NADH + H+ (R01752, EC 1.2.1.3). Catalysed by aldehyde dehydrogenase (NAD+): ALDH2 (119843761), ALDH3A2 (119844509), ALDH16A1 (119847241); aldehyde dehydrogenase family 9 member A1: ALDH9A1 (119859999); aldehyde dehydrogenase family 7 member A1: ALDH7A1 (119855754).
D-Glycerate => 2-Phospho-D-glycerate. D-Glycerate + ATP <=> 2-Phospho-D-glycerate + ADP (R08572, EC 2.7.1.165). Catalysed by glycerate 2-kinase: GLYCTK (119859333).
Glycerol <=> D-Glyceraldehyde. Glycerol + NADP+ <=> D-Glyceraldehyde + NADPH + H+ (R01041, EC 1.1.1.2, 1.1.1.21). Catalysed by alcohol dehydrogenase (NADP+): AKR1A1 (119859971); aldehyde reductase: 119843797, 119847937, 119855187.

Name of this pathway: Glycerolipid metabolism - Dermochelys coriacea (leatherback sea turtle)
KEGG pathway dcc00561
Class: Metabolism > Lipid metabolism

## Modules complete in this genome
Acylglycerol degradation (M00098)
Triacylglycerol biosynthesis (M00089)
